Coenzyme metabolism > prenylquinone biosynthesis > plastoquinone biosynthesis > MSBQ-methyltransferase (APG1)
Ananas comosus, MapMan bin assignment (PLAZA 5.0)

Identifier: 7.8.4.2
Parent bin: Coenzyme metabolism > prenylquinone biosynthesis > plastoquinone biosynthesis

Genes assigned to this bin (1):
- LOC109714869 (2-methyl-6-phytyl-1,4-hydroquinone methyltransferase 1, chloroplastic)
